XMP biosynthesis via salvage pathway in Vibrio hepatarius

Class: Purine metabolism. Proteins placed by automatic annotation (unreviewed entries).

Sub-pathway: XMP from xanthine
Step 1 of 1: xanthine phosphoribosyltransferase (EC 2.4.2.22); hypoxanthine phosphoribosyltransferase (EC 2.4.2.8). Genes: gpt (AKJ31_09765, A0A0M0I0T1)
  XMP + diphosphate = xanthine + 5-phospho-alpha-D-ribose 1-diphosphate [RHEA:10800]
  IMP + diphosphate = hypoxanthine + 5-phospho-alpha-D-ribose 1-diphosphate [RHEA:17973]
  GMP + diphosphate = guanine + 5-phospho-alpha-D-ribose 1-diphosphate [RHEA:25424]
